One subsystem of Fumigatus_GEM (panAsp-GEM), a genome-scale metabolic model of Aspergillus fumigatus: 6 reactions and 6 genes.
The model file names no subsystems; reactions are grouped by the subsystem or pathway that their identifiers have in BiGG, VMH, KEGG or MetaCyc, so a group may be only a fragment of its pathway.

1. Glycolate:NAD+ oxidoreductase, EC 1.1.1.26, 1.1.1.29
   glycolate + NAD(+) -> NADH + glyoxylate  (nucleus)
   Genes: AFUA_1G13630 or AFUA_4G11840 or AFUA_1G14400 or AFUA_6G10090

2. Glycolate:NAD+ oxidoreductase, EC 1.1.1.26, 1.1.1.29
   NAD(+) + glycolate -> NADH + glyoxylate  (cytoplasm)
   Genes: AFUA_1G13630 or AFUA_4G11840 or AFUA_1G14400 or AFUA_6G10090

3. Glycolate:NAD+ oxidoreductase, EC 1.1.1.26, 1.1.1.29
   glycolate + NAD(+) -> NADH + glyoxylate  (mitochondrion)
   Genes: AFUA_1G13630 or AFUA_4G11840 or AFUA_1G14400 or AFUA_6G10090

4. L-erythro-4-Hydroxyglutamate:NAD+ oxidoreductase, EC 1.2.1.88
   L-4-hydroxyglutamic semialdehyde + H2O + NAD(+) <-> erythro-4-hydroxy-L-glutamic acid + NADH  (mitochondrion)
   Genes: AFUA_6G08750

5. ATP:(R)-glycerate 3-phosphotransferase, EC 2.7.1.31
   D-glycerate + ATP -> 3-phospho-D-glycerate + ADP  (nucleus)
   Genes: AFUA_4G03890

6. ATP:(R)-glycerate 3-phosphotransferase, EC 2.7.1.31
   D-glycerate + ATP -> ADP + 3-phospho-D-glycerate  (cytoplasm)
   Genes: AFUA_4G03890

Subsystem: Glyoxylate Metabolism